# F511_12610 targets

Organism: Dorcoceras hygrometricum
Source: PlantRegMap
Method: promoter motif matches that lie in conserved elements or pass the FunTFBS conservation filter

Targets with a functional binding site (FunTFBS) (22):
F511_13921 F511_09515 F511_26902 F511_06966 F511_00015 F511_28700 F511_25132 F511_06304 F511_42875 F511_41788 F511_03473 F511_39138 F511_23068 F511_12392 F511_20310 F511_32327 F511_09495 F511_01999 F511_41789 F511_09716 F511_26941 F511_14166

Targets with a motif in a conserved element (67):
F511_27915, F511_00363, F511_36436, F511_39445, F511_15625, F511_27703, F511_20143, F511_12361, F511_18502, F511_14223, F511_22575, F511_29407, F511_09631, F511_05005, F511_20655, F511_29462, F511_02497, F511_00306, F511_25355, F511_38849, F511_16374, F511_31721, F511_04059, F511_13369, F511_01752,
F511_34391, F511_40330, F511_33711, F511_15129, F511_36588, F511_01196, F511_03173, F511_32517, F511_23458, F511_06366, F511_21903, F511_35536, F511_24151, F511_33930, F511_39244, F511_11566, F511_22092, F511_18841, F511_00385, F511_14265, F511_08298, F511_08281, F511_03986, F511_21662, F511_39220,
F511_23827, F511_36687, F511_29197, F511_02231, F511_09528, F511_18435, F511_13940, F511_04785, F511_01302, F511_13026, F511_10827, F511_40234, F511_41094, F511_32419, F511_07959, F511_20271, F511_10360
